Organism: Pseudoflavonifractor capillosus ATCC 29799
Category: Metabolite Pathway / Metabolic
Propagated by homology from SMP0002036

Description:
E. coli K-12 can utilize six existing hexitols as source of carbon and energy. Hexitols can enter bacterial cell by specific phosphotransferase system, which is consisted of mannose permease IID component, mannose permease IIC component and PTS system mannose-specific EIIAB component. Sorbitol-6-phosphate will be converted to fructose 6-phosphate by sorbitol-6-phosphate dehydrogenase with cofactor NAD. Sorbitol-6-phosphate will be transformed into β-D-Fructose 6-phosphate spontaneously, which the later product will undergo glycolysis I.

Proteins:
3-oxoacyl-[acyl-carrier-protein] reductase; Phosphocarrier protein HPr

Genes in the diagram:
fabG, BACCAP_03571, BACCAP_03575, BACCAP_03576, BACCAP_03577

Compounds and other labels in the diagram:
Fructose 6-phosphate; Hydrogen Ion; NAD; NADH; Sorbitol-6-phosphate; β-D-Fructose 6-phosphate

Reactions among these elements:
1. Fructose 6-phosphate <=> β-D-Fructose 6-phosphate

Pathway: D-Sorbitol Degradation II (SMP0341413)